# Glycerolipid metabolism - Actinomyces gaoshouyii
KEGG pathway actp00561
Organism: Actinomyces gaoshouyii (Prokaryotes > Bacteria > Actinomycetota > Actinomyces)
The steps and any description are KEGG's general ones. This genome's genes are matched to them by orthology.
Class: Metabolism > Lipid metabolism

[Reactions]
  1-Acyl-sn-glycerol 3-phosphate => Phosphatidate. Phosphatidate + CoA <=> 1-Acyl-sn-glycerol 3-phosphate + Acyl-CoA (R02241, EC 2.3.1.51). Catalysed by 1-acyl-sn-glycerol-3-phosphate acyltransferase: B6G06_03200, B6G06_05185.
  sn-Glycerol 3-phosphate => Glycerol. sn-Glycerol 3-phosphate + H2O <=> Glycerol + Orthophosphate (R00841, EC 3.1.3.21). Catalysed by glycerol-1-phosphatase: B6G06_03640.
  Glycerol => sn-Glycerol 3-phosphate. ATP + Glycerol <=> ADP + sn-Glycerol 3-phosphate (R00847, EC 2.7.1.30). Catalysed by glycerol kinase: B6G06_01670.
  1,2-Diacyl-sn-glycerol => Phosphatidate. ATP + 1,2-Diacyl-sn-glycerol <=> ADP + Phosphatidate (R02240, EC 2.7.1.107). Catalysed by diacylglycerol kinase (ATP): B6G06_09395.
  1,2-Diacyl-sn-glycerol => 3-D-Glucosyl-1,2-diacylglycerol. UDP-glucose + 1,2-Diacyl-sn-glycerol <=> UDP + 3-D-Glucosyl-1,2-diacylglycerol (R02689, EC 2.4.1.336). Catalysed by 1,2-diacylglycerol 3-beta-glucosyltransferase: B6G06_05575.
  Digalactosyl-diacylglycerol => 1,2-Diacyl-3-beta-D-galactosyl-sn-glycerol. Digalactosyl-diacylglycerol + H2O <=> 1,2-Diacyl-3-beta-D-galactosyl-sn-glycerol + D-Galactose (R04470, EC 3.2.1.22). Catalysed by alpha-galactosidase: B6G06_03075.
  Glycerone => Glycerone phosphate. Phosphoenolpyruvate + Glycerone <=> Pyruvate + Glycerone phosphate (R01012, EC 2.7.1.121). Catalysed by phosphoenolpyruvate---glycerone phosphotransferase subunit DhaK: B6G06_01820; phosphoenolpyruvate---glycerone phosphotransferase subunit DhaL: B6G06_01825.
  D-Glycerate => 2-Phospho-D-glycerate. D-Glycerate + ATP <=> 2-Phospho-D-glycerate + ADP (R08572, EC 2.7.1.165). Catalysed by glycerate 2-kinase: B6G06_02245, B6G06_03765.
